A KEGG organism pathway
Organism: Prionailurus bengalensis (leopard cat) (Eukaryotes > Animals > Mammals > Carnivora)
Projected from a reference pathway through KEGG orthologs, so not all of it need apply to this organism.

[Reactions]
1D-myo-Inositol 3-phosphate => myo-Inositol. 1D-myo-Inositol 3-phosphate + H2O <=> myo-Inositol + Orthophosphate (R01187, EC 3.1.3.25). Catalysed by myo-inositol-1(or 4)-monophosphatase: IMPA2 (122470542), IMPA1 (122495538).
myo-Inositol + CDP-diacylglycerol => 1-Phosphatidyl-D-myo-inositol. CDP-diacylglycerol + myo-Inositol <=> CMP + 1-Phosphatidyl-D-myo-inositol (R01802, EC 2.7.8.11). Catalysed by CDP-diacylglycerol--inositol 3-phosphatidyltransferase: CDIPT (122471476).
1-Phosphatidyl-D-myo-inositol => 1,2-Diacyl-sn-glycerol + Inositol 1-phosphate. 1-Phosphatidyl-D-myo-inositol + H2O <=> Inositol 1-phosphate + 1,2-Diacyl-sn-glycerol (R03332, EC 3.1.4.11). Catalysed by phosphatidylinositol phospholipase C, gamma-1: PLCG1 (122496268); phosphatidylinositol phospholipase C, delta: PLCD4 (122481774), PLCD3 (122485707), PLCD1 (122492163); phosphatidylinositol phospholipase C, beta: PLCB2 (122468783), PLCB3 (122483945), PLCB1 (122496559), PLCB4 (122496563); phosphatidylinositol phospholipase C, gamma-2: PLCG2 (122494519); phosphatidylinositol phospholipase C, epsilon: PLCE1 (122493047); phosphatidylinositol phospholipase C, zeta: PLCZ1 (122472427).
Inositol 1-phosphate => myo-Inositol. Inositol 1-phosphate + H2O <=> myo-Inositol + Orthophosphate (R01185, EC 3.1.3.25). Catalysed by myo-inositol-1(or 4)-monophosphatase: IMPA2, IMPA1.
1,2-Diacyl-sn-glycerol => Phosphatidate. ATP + 1,2-Diacyl-sn-glycerol <=> ADP + Phosphatidate (R02240, EC 2.7.1.107). Catalysed by diacylglycerol kinase (ATP): DGKA (122473732), DGKK (122477336), DGKQ (122479160), DGKD (122481928), DGKH (122483065), DGKZ (122483753), DGKE (122485345), DGKB (122487945), DGKI (122488367), DGKG (122491639).
Phosphatidate => CDP-diacylglycerol. CTP + Phosphatidate <=> Diphosphate + CDP-diacylglycerol (R01799, EC 2.7.7.41). Catalysed by phosphatidate cytidylyltransferase: CDS1 (122478700), CDS2 (122496534).
1-Phosphatidyl-D-myo-inositol => 1-Phosphatidyl-1D-myo-inositol 4-phosphate. ATP + 1-Phosphatidyl-D-myo-inositol <=> ADP + 1-Phosphatidyl-1D-myo-inositol 4-phosphate (R03361, EC 2.7.1.67). Catalysed by phosphatidylinositol 4-kinase A: PI4KA (122470500); phosphatidylinositol 4-kinase type 2: PI4K2B (122478987), PI4K2A (122493096); phosphatidylinositol 4-kinase B: PI4KB (122481161).
1-Phosphatidyl-1D-myo-inositol 4-phosphate => 1-Phosphatidyl-D-myo-inositol 4,5-bisphosphate. ATP + 1-Phosphatidyl-1D-myo-inositol 4-phosphate <=> ADP + 1-Phosphatidyl-D-myo-inositol 4,5-bisphosphate (R03469, EC 2.7.1.68). Catalysed by 1-phosphatidylinositol-4-phosphate 5-kinase: PIP5K1B (122474908), PIP5K1A (122481152), PIP5K1C (122486694).
1-Phosphatidyl-D-myo-inositol 4,5-bisphosphate => D-myo-Inositol 1,4,5-trisphosphate + 1,2-Diacyl-sn-glycerol. 1-Phosphatidyl-D-myo-inositol 4,5-bisphosphate + H2O <=> D-myo-Inositol 1,4,5-trisphosphate + 1,2-Diacyl-sn-glycerol (R03435, EC 3.1.4.11). Catalysed by phosphatidylinositol phospholipase C, gamma-1: PLCG1; phosphatidylinositol phospholipase C, delta: PLCD4, PLCD3, PLCD1; phosphatidylinositol phospholipase C, beta: PLCB2, PLCB3, PLCB1, PLCB4; phosphatidylinositol phospholipase C, gamma-2: PLCG2; phosphatidylinositol phospholipase C, epsilon: PLCE1; phosphatidylinositol phospholipase C, zeta: PLCZ1.
D-myo-Inositol 1,4,5-trisphosphate => 1D-myo-Inositol 1,4-bisphosphate. D-myo-Inositol 1,4,5-trisphosphate + H2O <=> 1D-myo-Inositol 1,4-bisphosphate + Orthophosphate (R03394, EC 3.1.3.56). Catalysed by inositol polyphosphate 5-phosphatase INPP5A: INPP5A (122493403).
1D-myo-Inositol 1,4-bisphosphate => myo-Inositol 4-phosphate. 1D-myo-Inositol 1,3,4-trisphosphate + H2O <=> D-myo-Inositol 3,4-bisphosphate + Orthophosphate (R03427, EC 3.1.3.57). Catalysed by inositol polyphosphate 1-phosphatase: INPP1 (122481570).
myo-Inositol 4-phosphate => myo-Inositol. myo-Inositol 4-phosphate + H2O <=> myo-Inositol + Orthophosphate (R01186, EC 3.1.3.25). Catalysed by myo-inositol-1(or 4)-monophosphatase: IMPA2, IMPA1.
D-myo-Inositol 1,4,5-trisphosphate => 1D-myo-Inositol 1,3,4,5-tetrakisphosphate. ATP + D-myo-Inositol 1,4,5-trisphosphate <=> ADP + 1D-myo-Inositol 1,3,4,5-tetrakisphosphate (R03433, EC 2.7.1.127). Catalysed by 1D-myo-inositol-triphosphate 3-kinase: ITPKA (122468741), ITPKB (122476219), ITPKC (122494027).
1D-myo-Inositol 1,3,4,5-tetrakisphosphate => 1D-myo-Inositol 1,3,4-trisphosphate. 1D-myo-Inositol 1,3,4,5-tetrakisphosphate + H2O <=> 1D-myo-Inositol 1,3,4-trisphosphate + Orthophosphate (R03430, EC 3.1.3.56). Catalysed by inositol polyphosphate 5-phosphatase INPP5A: INPP5A.
1D-myo-Inositol 1,3,4-trisphosphate => D-myo-Inositol 3,4-bisphosphate. 1D-myo-Inositol 1,4-bisphosphate + H2O <=> myo-Inositol 4-phosphate + Orthophosphate (R03393, EC 3.1.3.57). Catalysed by inositol polyphosphate 1-phosphatase: INPP1.
1D-myo-Inositol 1,3,4-trisphosphate => 1D-myo-Inositol 1,3,4,6-tetrakisphosphate. ATP + 1D-myo-Inositol 1,3,4-trisphosphate <=> ADP + 1D-myo-Inositol 1,3,4,6-tetrakisphosphate (R03429, EC 2.7.1.159). Catalysed by inositol-1,3,4-trisphosphate 5/6-kinase / inositol-tetrakisphosphate 1-kinase: ITPK1 (122469466).
1D-myo-Inositol 1,3,4,6-tetrakisphosphate => 1D-myo-Inositol 1,3,4,5,6-pentakisphosphate. ATP + 1D-myo-Inositol 1,3,4,6-tetrakisphosphate <=> ADP + 1D-myo-Inositol 1,3,4,5,6-pentakisphosphate (R03478, EC 2.7.1.140). Catalysed by inositol-polyphosphate multikinase: IPMK (122492770).
1D-myo-Inositol 1,3,4,5,6-pentakisphosphate => Phytic acid. Phytic acid + ADP <=> 1D-myo-Inositol 1,3,4,5,6-pentakisphosphate + ATP (R05202, EC 2.7.1.158). Catalysed by inositol-pentakisphosphate 2-kinase: IPPK (122474712).
Phytic acid => 1-Diphosinositol pentakisphosphate. ATP + Phytic acid <=> ADP + 1-Diphosinositol pentakisphosphate (R05799, EC 2.7.4.24). Catalysed by inositol-hexakisphosphate/diphosphoinositol-pentakisphosphate 1-kinase: PPIP5K1 (122468730), PPIP5K2 (122491578).
1-Diphosinositol pentakisphosphate => 1D-myo-Inositol 1,5-bis(diphosphate) 2,3,4,6-tetrakisphosphate. ATP + 1-Diphosinositol pentakisphosphate <=> ADP + 1D-myo-Inositol 1,5-bis(diphosphate) 2,3,4,6-tetrakisphosphate (R10548, EC 2.7.4.21). Catalysed by inositol-hexakisphosphate 5-kinase: IP6K2 (122487240), IP6K1 (122488719), IP6K3 (122489419).
Phytic acid => 5-PP-InsP5. ATP + Phytic acid <=> ADP + 5-PP-InsP5 (R09087, EC 2.7.4.21). Catalysed by inositol-hexakisphosphate 5-kinase: IP6K2, IP6K1, IP6K3.
5-PP-InsP5 => 1D-myo-Inositol 1,5-bis(diphosphate) 2,3,4,6-tetrakisphosphate. ATP + 5-PP-InsP5 <=> ADP + 1D-myo-Inositol 1,5-bis(diphosphate) 2,3,4,6-tetrakisphosphate (R08964, EC 2.7.4.24). Catalysed by inositol-hexakisphosphate/diphosphoinositol-pentakisphosphate 1-kinase: PPIP5K1, PPIP5K2.
1D-myo-Inositol 1,3,4-trisphosphate => D-myo-Inositol 1,3-bisphosphate. 1D-myo-Inositol 1,3,4-trisphosphate + H2O <=> D-myo-Inositol 1,3-bisphosphate + Orthophosphate (R10950, EC 3.1.3.66). Catalysed by inositol polyphosphate-4-phosphatase: INPP4B (122476032), INPP4A (122496737).
D-myo-Inositol 1,3-bisphosphate => Inositol 1-phosphate. D-myo-Inositol 1,3-bisphosphate + H2O <=> Inositol 1-phosphate + Orthophosphate (R03330, EC 3.1.3.64). Catalysed by myotubularin: MTM1 (122477726).
1D-myo-Inositol 1,3,4,5-tetrakisphosphate => 1D-myo-Inositol 1,3,4,5,6-pentakisphosphate. ATP + 1D-myo-Inositol 1,3,4,5-tetrakisphosphate <=> ADP + 1D-myo-Inositol 1,3,4,5,6-pentakisphosphate (R10953, EC 2.7.1.151). Catalysed by inositol-polyphosphate multikinase: IPMK.
D-myo-Inositol 1,4,5-trisphosphate => 1D-myo-Inositol 1,4,5,6-tetrakisphosphate. ATP + D-myo-Inositol 1,4,5-trisphosphate <=> ADP + 1D-myo-Inositol 1,4,5,6-tetrakisphosphate (R05800, EC 2.7.1.151). Catalysed by inositol-polyphosphate multikinase: IPMK.
1D-myo-Inositol 1,4,5,6-tetrakisphosphate => 1D-myo-Inositol 1,3,4,5,6-pentakisphosphate. ATP + 1D-myo-Inositol 1,4,5,6-tetrakisphosphate <=> ADP + 1D-myo-Inositol 1,3,4,5,6-pentakisphosphate (R05801, EC 2.7.1.151). Catalysed by inositol-polyphosphate multikinase: IPMK.
1-Phosphatidyl-D-myo-inositol 4,5-bisphosphate => 1-Phosphatidyl-1D-myo-inositol 4-phosphate. 1-Phosphatidyl-D-myo-inositol 4,5-bisphosphate + H2O <=> 1-Phosphatidyl-1D-myo-inositol 4-phosphate + Orthophosphate (R04404, EC 3.1.3.36). Catalysed by inositol polyphosphate 5-phosphatase INPP5B/F: OCRL (122477998), INPP5B (122480302); inositol polyphosphate 5-phosphatase INPP5E: INPP5E (122474623); synaptojanin: SYNJ2 (122490403), SYNJ1 (122491231).
1-Phosphatidyl-1D-myo-inositol 4-phosphate => 1-Phosphatidyl-1D-myo-inositol 3,4-bisphosphate. ATP + 1-Phosphatidyl-1D-myo-inositol 4-phosphate <=> ADP + 1-Phosphatidyl-1D-myo-inositol 3,4-bisphosphate (R05795, EC 2.7.1.154). Catalysed by phosphatidylinositol-4-phosphate 3-kinase: PIK3C2G (122472196), PIK3C2B (122476297), PIK3C2A (122484396); phosphoinositide-3-kinase regulatory subunit alpha/beta/delta: PIK3R3 (122480440), PIK3R2 (122487093), PIK3R1 (122489641).
1-Phosphatidyl-1D-myo-inositol 3,4-bisphosphate => 1-Phosphatidyl-1D-myo-inositol 3-phosphate. D-myo-Inositol 3,4-bisphosphate + H2O <=> 1D-myo-Inositol 3-phosphate + Orthophosphate (R04372, EC 3.1.3.66). Catalysed by inositol polyphosphate-4-phosphatase: INPP4B, INPP4A.
1-Phosphatidyl-1D-myo-inositol 3-phosphate => 1-Phosphatidyl-D-myo-inositol. 1-Phosphatidyl-1D-myo-inositol 3-phosphate + H2O <=> 1-Phosphatidyl-D-myo-inositol + Orthophosphate (R03363, EC 3.1.3.64, 3.1.3.67). Catalysed by myotubularin: MTM1; phosphatidylinositol-3,4,5-trisphosphate 3-phosphatase and dual-specificity protein phosphatase PTEN: PTEN (122493436).
1-Phosphatidyl-D-myo-inositol => 1-Phosphatidyl-1D-myo-inositol 3-phosphate. ATP + 1-Phosphatidyl-D-myo-inositol <=> ADP + 1-Phosphatidyl-1D-myo-inositol 3-phosphate (R03362, EC 2.7.1.137, 2.7.1.154). Catalysed by phosphatidylinositol 3-kinase: PIK3C3 (122470722); phosphatidylinositol-4-phosphate 3-kinase: PIK3C2G, PIK3C2B, PIK3C2A; phosphoinositide-3-kinase regulatory subunit alpha/beta/delta: PIK3R3, PIK3R2, PIK3R1.
1-Phosphatidyl-1D-myo-inositol 3-phosphate => 1-Phosphatidyl-1D-myo-inositol 3,5-bisphosphate. ATP + 1-Phosphatidyl-1D-myo-inositol 3-phosphate <=> ADP + 1-Phosphatidyl-1D-myo-inositol 3,5-bisphosphate (R05802, EC 2.7.1.150). Catalysed by 1-phosphatidylinositol-3-phosphate 5-kinase: PIKFYVE (122481711).
1-Phosphatidyl-1D-myo-inositol 3,5-bisphosphate => 1-Phosphatidyl-1D-myo-inositol 5-phosphate. 1-Phosphatidyl-1D-myo-inositol 3,5-bisphosphate + H2O <=> 1-Phosphatidyl-1D-myo-inositol 5-phosphate + Orthophosphate (R10928, EC 3.1.3.95). Catalysed by myotubularin: MTM1; myotubularin-related protein 1/2: MTMR1 (122477483), MTMR2 (122483185); myotubularin-related protein 3/4: MTMR3 (122470998), MTMR4 (122485318); myotubularin-related protein 6/7/8: MTMR7 (122471458), MTMR6 (122480685); myotubularin-related protein 14: MTMR14 (122487475).
1-Phosphatidyl-1D-myo-inositol 5-phosphate => 1-Phosphatidyl-D-myo-inositol 4,5-bisphosphate. ATP + 1-Phosphatidyl-1D-myo-inositol 5-phosphate <=> ADP + 1-Phosphatidyl-D-myo-inositol 4,5-bisphosphate (R05803, EC 2.7.1.149). Catalysed by 1-phosphatidylinositol-5-phosphate 4-kinase: PIP4K2A (122473026), PIP4K2C (122473822), PIP4K2B (122485458).
1-Phosphatidyl-D-myo-inositol 4,5-bisphosphate => Phosphatidylinositol-3,4,5-trisphosphate. ATP + 1-Phosphatidyl-D-myo-inositol 4,5-bisphosphate <=> ADP + Phosphatidylinositol-3,4,5-trisphosphate (R04545, EC 2.7.1.153). Catalysed by phosphatidylinositol-4,5-bisphosphate 3-kinase catalytic subunit alpha/beta/delta: PIK3CD (122482064), PIK3CA (122491710), PIK3CB (122491934); phosphoinositide-3-kinase regulatory subunit alpha/beta/delta: PIK3R3, PIK3R2, PIK3R1.
Phosphatidylinositol-3,4,5-trisphosphate => 1-Phosphatidyl-D-myo-inositol 4,5-bisphosphate. Phosphatidylinositol-3,4,5-trisphosphate + H2O <=> 1-Phosphatidyl-D-myo-inositol 4,5-bisphosphate + Orthophosphate (R04513, EC 3.1.3.67). Catalysed by phosphatidylinositol-3,4,5-trisphosphate 3-phosphatase and dual-specificity protein phosphatase PTEN: PTEN.
1-Phosphatidyl-D-myo-inositol 4,5-bisphosphate => 1-Phosphatidyl-1D-myo-inositol 5-phosphate. 1-Phosphatidyl-D-myo-inositol 4,5-bisphosphate + H2O <=> 1-Phosphatidyl-1D-myo-inositol 5-phosphate + Orthophosphate (R08981, EC 3.1.3.78). Catalysed by phosphatidylinositol-4,5-bisphosphate 4-phosphatase: PIP4P1 (122467674), PIP4P2 (122495586).
Phosphatidylinositol-3,4,5-trisphosphate => 1-Phosphatidyl-1D-myo-inositol 3,4-bisphosphate. Phosphatidylinositol-3,4,5-trisphosphate + H2O <=> 1-Phosphatidyl-1D-myo-inositol 3,4-bisphosphate + Orthophosphate (R09827, EC 3.1.3.36, 3.1.3.86). Catalysed by inositol polyphosphate 5-phosphatase INPP5B/F: OCRL, INPP5B; phosphatidylinositol-3,4,5-trisphosphate 5-phosphatase 1: INPP5D (122481926); phosphatidylinositol-3,4,5-trisphosphate 5-phosphatase 2: INPPL1 (122483378); inositol polyphosphate 5-phosphatase INPP5E: INPP5E; synaptojanin: SYNJ2, SYNJ1.
1-Phosphatidyl-1D-myo-inositol 3,4-bisphosphate => 1-Phosphatidyl-1D-myo-inositol 4-phosphate. 1-Phosphatidyl-1D-myo-inositol 3,4-bisphosphate + H2O <=> 1-Phosphatidyl-1D-myo-inositol 4-phosphate + Orthophosphate (R06875, EC 3.1.3.64). Catalysed by myotubularin: MTM1.
1-Phosphatidyl-1D-myo-inositol 4-phosphate => 1,2-Diacyl-sn-glycerol + 1D-myo-Inositol 1,4-bisphosphate. 1-Phosphatidyl-1D-myo-inositol 4-phosphate + H2O <=> 1D-myo-Inositol 1,4-bisphosphate + 1,2-Diacyl-sn-glycerol (R10952, EC 3.1.4.11). Catalysed by phosphatidylinositol phospholipase C, gamma-1: PLCG1; phosphatidylinositol phospholipase C, delta: PLCD4, PLCD3, PLCD1; phosphatidylinositol phospholipase C, beta: PLCB2, PLCB3, PLCB1, PLCB4; phosphatidylinositol phospholipase C, gamma-2: PLCG2; phosphatidylinositol phospholipase C, epsilon: PLCE1; phosphatidylinositol phospholipase C, zeta: PLCZ1.
1-Phosphatidyl-1D-myo-inositol 4-phosphate => 1-Phosphatidyl-D-myo-inositol. 1-Phosphatidyl-1D-myo-inositol 4-phosphate + H2O <=> 1-Phosphatidyl-D-myo-inositol + Orthophosphate (R11680, EC 3.1.3.-). Catalysed by phosphatidylinositol 4-phosphatase: SACM1L (122487169); phosphatidylinositol 4-phosphatase: INPP5F (122493314).
1-Phosphatidyl-D-myo-inositol => 1-Phosphatidyl-1D-myo-inositol 5-phosphate. ATP + 1-Phosphatidyl-D-myo-inositol <=> ADP + 1-Phosphatidyl-1D-myo-inositol 5-phosphate (R10951, EC 2.7.1.150). Catalysed by 1-phosphatidylinositol-3-phosphate 5-kinase: PIKFYVE.

[Other genes on the map]
CALML4 (122467625): LOW QUALITY PROTEIN: calmodulin-like protein 4 [K02183]
CALM1 (122469437): calmodulin-1 [K02183]
122472197: calmodulin-like protein 3 [K02183]
122472667: calmodulin-like [K02183]
CALML6 (122479809): calmodulin-like protein 6 [K02183]
CALM3 (122494943): calmodulin-3 isoform X1 [K02183]
CALM2 (122496816): calmodulin-2 [K02183]
PRKCA (122485801): protein kinase C alpha type isoform X1 [K02677; EC 2.7.11.13]
ITPR1 (122487457): inositol 1,4,5-trisphosphate receptor type 1 isoform X1 [K04958]
ITPR2 (122472170): inositol 1,4,5-triphosphate receptor type 2 [K04959]
ITPR3 (122489417): inositol 1,4,5-trisphosphate receptor type 3 isoform X1 [K04960]
BPNT2 (122495431): Golgi-resident adenosine 3',5'-bisphosphate 3'-phosphatase isoform X1 [K15759; EC 3.1.3.7]
PRKCB (122471545): protein kinase C beta type isoform X1 [K19662; EC 2.7.11.13]
PRKCG (122494748): protein kinase C gamma type [K19663; EC 2.7.11.13]

Name of this pathway: Phosphatidylinositol signaling system - Prionailurus bengalensis (leopard cat)
KEGG pathway pbg04070
Class: Environmental Information Processing > Signal transduction
